XMP biosynthesis via de novo pathway in Palaeococcus pacificus DY20341

Class: Purine metabolism. Proteins placed by automatic annotation (unreviewed entries).

Sub-pathway: XMP from IMP
Step 1 of 1: IMP dehydrogenase (EC 1.1.1.205). Genes: guaB (PAP_00535, A0A075LVR0)
  IMP + NAD(+) + H2O = XMP + NADH + H(+) [RHEA:11708]
